EMBL GEMs Neisseria arctica KH1503: Lipopolysaccharide Biosynthesis / Recycling
Organism: Neisseria arctica KH1503
38 reactions and 25 genes.
The model file names no subsystems; reactions are grouped by the subsystem or pathway that their identifiers have in BiGG, VMH, KEGG or MetaCyc, so a group may be only a fragment of its pathway.

1. 3-deoxy -D-manno-octulosonic -acid 8-phosphate synthase (KDOPS), EC 2.5.1.55
   D-Arabinose 5-phosphate + H2O + Phosphoenolpyruvate -> 3-Deoxy-D-manno-octulosonate 8-phosphate + Phosphate  (cytosol)
   Genes: WP_047760028.1

2. 3-deoxy-manno-octulosonate-8-phosphatase (KDOPP), EC 3.1.3.45
   H2O + 3-Deoxy-D-manno-octulosonate 8-phosphate -> 3-Deoxy-D-manno-2-octulosonate + Phosphate  (cytosol)
   Genes: WP_047759904.1

3. 3-deoxy-manno-octulosonate cytidylyltransferase (KDOCT2), EC 2.7.7.38
   CTP + 3-Deoxy-D-manno-2-octulosonate -> CMP-3-deoxy-D-manno-octulosonate + Diphosphate  (cytosol)
   Genes: WP_047761249.1

4. 3-deoxy-D-manno-octulosonic acid transferase (MOAT), EC 2.4.99.12
   CMP-3-deoxy-D-manno-octulosonate + 2,3,2'3'-Tetrakis(beta-hydroxymyristoyl)-D-glucosaminyl-1,6-beta-D-glucosamine 1,4'-bisphosphate -> CMP + H+ + KDO-lipid IV(A)  (cytosol)
   Genes: WP_047760880.1

5. 3-deoxy-D-manno-octulosonic acid transferase (MOAT2), EC 2.4.99.13
   CMP-3-deoxy-D-manno-octulosonate + KDO-lipid IV(A) -> CMP + H+ + KDO(2)-lipid IV(A)  (cytosol)
   Genes: WP_047760880.1

6. Endotoxin Synthesis (lauroyl transferase) (EDTXS1), EC 2.3.1.241
   Dodecanoyl-ACP (n-C12:0ACP) + KDO(2)-lipid IV(A) -> Acyl carrier protein + KDO(2)-lipid IV(A) with laurate  (cytosol)
   Genes: WP_047760001.1

7. UDP-N-acetylglucosamine acyltransferase (UAGAAT), EC 2.3.1.129
   (R)-3-Hydroxytetradecanoyl-[acyl-carrier protein] + UDP-N-acetyl-D-glucosamine <-> Acyl carrier protein + UDP-3-O-(3-hydroxytetradecanoyl)-N-acetylglucosamine  (cytosol)
   Genes: WP_047761046.1 or (WP_047759914.1 and WP_047761046.1)

8. UDP-3-O-acetylglucosamine deacetylase (UHGADA), EC 3.5.1.108
   H2O + UDP-3-O-(3-hydroxytetradecanoyl)-N-acetylglucosamine -> Acetate + UDP-3-O-(3-hydroxytetradecanoyl)-D-glucosamine  (cytosol)
   Genes: WP_047761686.1

9. UDP-3-O-(3-hydroxymyristoyl)glucosamine acyltransferase (U23GAAT), EC 2.3.1.191
   (R)-3-Hydroxytetradecanoyl-[acyl-carrier protein] + UDP-3-O-(3-hydroxytetradecanoyl)-D-glucosamine -> Acyl carrier protein + H+ + UDP-2,3-bis(3-hydroxytetradecanoyl)glucosamine  (cytosol)
   Genes: WP_047761048.1

10. Lipid A disaccaride synthase (LPADSS), EC 2.4.1.182
   2,3-Bis(3-hydroxytetradecanoyl)-beta-D-glucosaminyl 1-phosphate + UDP-2,3-bis(3-hydroxytetradecanoyl)glucosamine -> H+ + Lipid A Disaccharide + UDP  (cytosol)
   Genes: WP_047760974.1

11. Tetraacyldisaccharide 4'kinase (TDSK), EC 2.7.1.130
   ATP + Lipid A Disaccharide -> ADP + H+ + 2,3,2'3'-Tetrakis(beta-hydroxymyristoyl)-D-glucosaminyl-1,6-beta-D-glucosamine 1,4'-bisphosphate  (cytosol)
   Genes: WP_047761247.1

12. UDP-sugar hydrolase (USHD), EC 3.6.1.54
   H2O + UDP-2,3-bis(3-hydroxytetradecanoyl)glucosamine -> 2 H+ + 2,3-Bis(3-hydroxytetradecanoyl)-beta-D-glucosaminyl 1-phosphate + UMP  (cytosol)
   Genes: WP_047760441.1

13. Endotoxin Synthesis (myristoyl transferase) (EDTXS2), EC 2.3.1.243
   KDO(2)-lipid IV(A) with laurate + Myristoyl-ACP (n-C14:0ACP) -> Acyl carrier protein + KDO(2)-lipid (A)  (cytosol)

14. Heptosyltransferase I (LPS core synthesis) (HEPT1), EC 2.4
   ADP-L-glycero-D-manno-heptose + KDO(2)-lipid (A) -> ADP + H+ + Heptosyl-kdo2-lipidA  (cytosol)
   Genes: WP_047761694.1

15. Heptosyltransferase II (LPS core synthesis) (HEPT2), EC 2
   ADP-L-glycero-D-manno-heptose + Heptosyl-kdo2-lipidA -> ADP + H+ + Heptosyl-heptosyl-kdo2-lipidA  (cytosol)
   Genes: WP_047761239.1

16. Glucosyltransferase (LPS core synthesis) (glucosyl-(1->4Hep1)-heptosyl-(1->3)-heptosyl-(1->5)-kdo2-lipidA) (GLCTR4)
   Heptosyl-heptosyl-kdo2-lipidA + UDPglucose -> H+ + UDP + Glucosyl-heptosyl-heptosyl-kdo2-lipidA  (cytosol)
   Genes: WP_047760115.1

17. Heptosyltransferase (LPS core synthesis) (heptosyl-(1->3Hep2)-glucosyl-(1->4Hep1)-heptosyl-(1->3)-heptosyl-(1->5)-kdo2-lipidA) (HEPT5)
   ADP-L-glycero-D-manno-heptose + Glucosyl-heptosyl-heptosyl-kdo2-lipidA -> ADP + H+ + Heptosyl-glucosyl-heptosyl-heptosyl-kdo2-lipidA  (cytosol)

18. Geobacter metallireucens modelified lipid A transport via ABC system (periplasm) (GM1LIPAabcpp)
   ATP [cytosol] + H2O [cytosol] + Heptosyl-glucosyl-heptosyl-heptosyl-kdo2-lipidA [cytosol] -> ADP [cytosol] + H+ [cytosol] + Phosphate [cytosol] + Heptosyl-glucosyl-heptosyl-heptosyl-kdo2-lipidA [periplasm]
   Genes: WP_047761038.1

19. 4-amino-4-deoxy-L-arabinotransferase (LPS lipid A modification, periplasmic face of membrane)) (LA4NTGM1pp)
   Undecaprenyl phosphate-4-amino-4-deoxy-L-arabinose + Heptosyl-glucosyl-heptosyl-heptosyl-kdo2-lipidA -> Undecaprenyl phosphate + 4-Amino-4-deoxy-L-arabinose modified core oligosaccharide lipid A (G. metallireducens, variant 1)  (periplasm)

20. G. metallireducens core lipid A transport via ABC system (periplasm to extracellular) (GM1LIPAabctex)
   ATP [cytosol] + H2O [cytosol] + 4-Amino-4-deoxy-L-arabinose modified core oligosaccharide lipid A (G. metallireducens, variant 1) [periplasm] -> ADP [cytosol] + H+ [cytosol] + Phosphate [cytosol] + 4-Amino-4-deoxy-L-arabinose modified core oligosaccharide lipid A (G. metallireducens, variant 1) [extracellular space]

21. Undecaprenyl phosphate transport (cytoplasm to periplasm) (UDCPPtppi)
   Undecaprenyl phosphate [periplasm] -> Undecaprenyl phosphate [cytosol]

22. Lipid A transport via ABC system (periplasm) (LIPAabcpp)
   ATP [cytosol] + H2O [cytosol] + KDO(2)-lipid (A) [cytosol] -> ADP [cytosol] + H+ [cytosol] + Phosphate [cytosol] + KDO(2)-lipid (A) [periplasm]
   Genes: WP_047760447.1 or WP_047761038.1

23. Lipid A transport via ABC system (periplasm to extracellular) (LIPAabctex)
   ATP [cytosol] + H2O [cytosol] + KDO(2)-lipid (A) [periplasm] -> ADP [cytosol] + H+ [cytosol] + Phosphate [cytosol] + KDO(2)-lipid (A) [extracellular space]

24. Phosphoethanolamine transferase (c-C16:1) (PETNT161pp)
   KDO(2)-lipid (A) + Phosphatidylethanolamine (dihexadec-9enoyl, n-C16:1) -> 1,2-Diacyl-sn-glycerol (dihexadec-9-enoyl, n-C16:1) + Phosphoethanolamine KDO(2)-lipid (A)  (periplasm)
   Genes: WP_047760582.1

25. Phosphoethanolamine lipid A transport via vector (periplasm to extracellular) (ENLIPAtex)
   Phosphoethanolamine KDO(2)-lipid (A) [periplasm] -> Phosphoethanolamine KDO(2)-lipid (A) [extracellular space]

26. Phosphoethanolamine transferase (c-C16:1) (PETNT181pp)
   KDO(2)-lipid (A) + Phosphatidylethanolamine (dioctadec-11-enoyl, n-C18:1) -> 1,2-Diacyl-sn-glycerol (dioctadec-11-enoyl, n-C18:1) + Phosphoethanolamine KDO(2)-lipid (A)  (periplasm)
   Genes: WP_047760582.1

27. Endotoxin Synthesis (palmitoleoyl ACP) (EDTXS3)
   Cis-hexadec-9-enoyl-[acyl-carrier protein] (n-C16:1) + KDO(2)-lipid IV(A) -> Acyl carrier protein + KDO(2)-lipid IV(A) with palmitoleoyl  (cytosol)
   Genes: WP_047761065.1

28. Endotoxin Synthesis (myristoyl transferase) (EDTXS4)
   KDO(2)-lipid IV(A) with palmitoleoyl + Myristoyl-ACP (n-C14:0ACP) -> Acyl carrier protein + Cold adapted KDO(2)-lipid (A)  (cytosol)

29. Lipid (cold) A transport via ABC system (periplasm) (LIPACabcpp)
   ATP [cytosol] + H2O [cytosol] + Cold adapted KDO(2)-lipid (A) [cytosol] -> ADP [cytosol] + H+ [cytosol] + Phosphate [cytosol] + Cold adapted KDO(2)-lipid (A) [periplasm]
   Genes: WP_047760447.1

30. Cold lipid A transport via vector (periplasm to extracellular) (CLIPAtex)
   Cold adapted KDO(2)-lipid (A) [periplasm] -> Cold adapted KDO(2)-lipid (A) [extracellular space]

31. Sedoheptulose 7-phosphate isomerase (S7PI), EC 5.3.1.28
   Sedoheptulose 7-phosphate -> D-Glycero-D-manno-heptose 7-phosphate  (cytosol)
   Genes: WP_047761070.1 or WP_047761441.1

32. D-glycero-D-manno-heptose 7-phosphate kinase (GMHEPK)
   ATP + D-Glycero-D-manno-heptose 7-phosphate -> ADP + D-Glycero-D-manno-heptose 1,7-bisphosphate + H+  (cytosol)
   Genes: WP_047760266.1 or WP_047761893.1

33. D-glycero-D-manno-heptose 1,7-bisphosphate phosphatase (GMHEPPA)
   D-Glycero-D-manno-heptose 1,7-bisphosphate + H2O -> D-Glycero-D-manno-heptose 1-phosphate + Phosphate  (cytosol)

34. D-glycero-D-manno-hepose 1-phosphate adenyltransferase (GMHEPAT), EC 2.7.7.70
   ATP + D-Glycero-D-manno-heptose 1-phosphate + H+ -> ADP-D-glycero-D-manno-heptose + Diphosphate  (cytosol)
   Genes: WP_047760266.1 or WP_047761893.1

35. ADP-D-glycero-D-manno-heptose epimerase (AGMHE), EC 5.1.3.20
   ADP-D-glycero-D-manno-heptose -> ADP-L-glycero-D-manno-heptose  (cytosol)
   Genes: WP_047760123.1

36. UDP-glucuronate C-4'' decarboxylase (UDPGDC), EC 1.1.1.305
   NAD+ + UDP-D-glucuronate -> CO2 + NADH + UDP-4-keto-pyranose  (cytosol)

37. UDP-4''-ketopentose:UDP-4-amino-4-deoxy-L-arabinose aminotransferase (UDPKAAT), EC 2.6.1.87
   L-Glutamate + UDP-4-keto-pyranose <-> 2-Oxoglutarate + Uridine 5''-diphospho-{beta}-4-deoxy-4-amino-L-arabinose  (cytosol)
   Genes: WP_047759948.1

38. Transport (cytoplasm to periplasm) (ULA4Ntppi)
   Undecaprenyl phosphate-4-amino-4-deoxy-L-arabinose [cytosol] -> Undecaprenyl phosphate-4-amino-4-deoxy-L-arabinose [periplasm]

Genes: WP_047760123.1, WP_047760001.1, WP_047761065.1, WP_047760115.1, WP_047761038.1, WP_047760266.1, WP_047761893.1, WP_047761694.1, WP_047761239.1, WP_047761249.1, WP_047759904.1, WP_047760028.1, WP_047760447.1, WP_047760974.1, WP_047760880.1, WP_047760582.1, WP_047761070.1, WP_047761441.1, WP_047761247.1, WP_047761048.1, WP_047761046.1, WP_047759914.1, WP_047759948.1, WP_047761686.1, WP_047760441.1